A KEGG organism pathway
Organism: Marixanthomonas sp. SCSIO 43207 (Prokaryotes > Bacteria > Bacteroidota > Marixanthomonas)
Genes are placed on KEGG's reference pathway by orthology. The organism may not use every step.

## Genes
  INR76_11700: endonuclease III [K10773; EC 3.2.2.-, 4.2.99.18]
  ung (INR76_10605): uracil-DNA glycosylase [K03648; EC 3.2.2.27]
  mutY (INR76_05530): A/G-specific adenine glycosylase [K03575; EC 3.2.2.31]
  INR76_05120: DNA-3-methyladenine glycosylase I [K01246; EC 3.2.2.20]
  xth (INR76_03145): exodeoxyribonuclease III [K01142; EC 3.1.11.2]
  polA (INR76_02800): DNA polymerase I [K02335; EC 2.7.7.7]
  recJ (INR76_04600): single-stranded-DNA-specific exonuclease RecJ [K07462; EC 3.1.-.-]
  ligA (INR76_13865): NAD-dependent DNA ligase LigA [K01972; EC 6.5.1.2]

The pathway described above: Base excision repair - Marixanthomonas sp. SCSIO 43207
KEGG pathway marx03410
Class: Genetic Information Processing > Replication and repair

Base excision repair (BER) is the predominant DNA damage repair pathway for the processing of small base lesions, derived from oxidation and alkylation damages. BER is normally defined as DNA repair initiated by lesion-specific DNA glycosylases and completed by either of the two sub-pathways: short-patch BER where only one nucleotide is replaced and long-patch BER where 2-13 nucleotides are replaced. Each sub-pathway of BER relies on the formation of protein complexes that assemble at the site of the DNA lesion and facilitate repair in a coordinated fashion. This process of complex formation appears to provide an increase in specificity and efficiency to the BER pathway, thereby facilitating the maintenance of genome integrity by preventing the accumulation of highly toxic repair intermediates.
